Triacylglycerol biosynthesis in Streptomyces parvus

Class: Glycerolipid metabolism. Proteins placed by automatic annotation (unreviewed entries).

Member: diacylglycerol O-acyltransferase (EC 2.3.1.20). Genes: FY004_27250 (A0A5D4IKW8)
  an acyl-CoA + a 1,2-diacyl-sn-glycerol = a triacyl-sn-glycerol + CoA [RHEA:10868]
